Pathway: Basal transcription factors - Penaeus monodon (black tiger shrimp)
KEGG pathway pmoo03022
Organism: Penaeus monodon (black tiger shrimp) (Eukaryotes > Animals > other Arthropods > Crustaceans)
Derived from the reference map by orthology, which does not show that the pathway is active here.
Class: Genetic Information Processing > Transcription

[Genes]
- TfIIA-L (119580350): transcription initiation factor IIA subunit 1-like [K03122]
- TfIIB (119590593): transcription initiation factor IIB-like isoform X1 [K03124]
- 119584699: TATA-box-binding protein-like [K03120]
- 119593352: TATA box-binding protein-like 1 [K03120]
- Taf1 (119599115): transcription initiation factor TFIID subunit 1-like [K03125; EC 2.3.1.48, 2.7.11.1]
- Taf2 (119581822): transcription initiation factor TFIID subunit 2-like [K03128]
- Taf7 (119574663): transcription initiation factor TFIID subunit 7-like [K03132]
- Taf8 (119583453): transcription initiation factor TFIID subunit 8-like [K14649]
- Taf3 (119598250): transcription initiation factor TFIID subunit 3-like [K14650]
- 119594548: transcription initiation factor TFIID subunit 10-like [K03134]
- 119572410: TAF5-like RNA polymerase II p300/CBP-associated factor-associated factor 65 kDa subunit 5L [K03130]
- 119580874: transcription initiation factor TFIID subunit 5-like [K03130]
- 119568237: transcription initiation factor TFIID subunit 4-like isoform X1 [K03129]
- Taf6 (119582519): transcription initiation factor TFIID subunit 6-like [K03131]
- 119594621: TAF6-like RNA polymerase II p300/CBP-associated factor-associated factor 65 kDa subunit 6L [K03131]
- 119591510: transcription initiation factor TFIID subunit 9-like [K14535]
- Taf11 (119593182): transcription initiation factor TFIID subunit 11-like [K03135]
- Taf13 (119585881): transcription initiation factor TFIID subunit 13-like [K03127]
- TfIIEalpha (119587194): general transcription factor IIE subunit 1-like [K03136]
- TfIIEbeta (119598235): transcription initiation factor IIE subunit beta-like [K03137]
- 119572319: general transcription factor IIF subunit 1-like [K03138]
- TfIIFbeta (119595745): general transcription factor IIF subunit 2-like [K03139; EC 5.6.2.-]
- Tfb1 (119581620): general transcription factor IIH subunit 1-like [K03141]
- Ssl1 (119585172): general transcription factor IIH subunit 2-like [K03142]
- Tfb4 (119594020): general transcription factor IIH subunit 3-like [K03143]
- mrn (119580998): general transcription factor IIH subunit 4-like isoform X1 [K03144]
- hay (119584216): general transcription and DNA repair factor IIH helicase subunit XPB-like [K10843; EC 5.6.2.4]
- Xpd (119598095): LOW QUALITY PROTEIN: general transcription and DNA repair factor IIH helicase subunit XPD-like [K10844; EC 5.6.2.3]
- Tfb5 (119587405): general transcription factor IIH subunit 5-like [K10845]
- Cdk7 (119584296): cyclin-dependent kinase 7-like [K02202; EC 2.7.11.22, 2.7.11.23]
- 119576303: CDK-activating kinase assembly factor MAT1-like isoform X1 [K10842]
- CycH (119570571): LOW QUALITY PROTEIN: cyclin-H-like [K06634]

[Related pathways]
- RNA polymerase; Nucleotide excision repair
